# External stimuli response > temperature > cold response > ICE-CBF cold acclimation transcriptional cascade

Organism: Tripterygium wilfordii
Source: MapMan bin assignment (PLAZA 5.0)

External stimuli response > temperature > cold response > ICE-CBF cold acclimation transcriptional cascade > transcription factor (ICE1/2) (4):
TWI14G1406, TWI32G0114, TWI34G0422, TWI39G0861

External stimuli response > temperature > cold response > ICE-CBF cold acclimation transcriptional cascade > transcription factor (CBF/DREB1) (4):
TWI15G1209, TWI23G0362, TWI39G0191, TWI60G1407

Identifier: 26.4.3.4
Parent bin: External stimuli response > temperature > cold response
Child terms with annotated genes: External stimuli response > temperature > cold response > ICE-CBF cold acclimation transcriptional cascade > transcription factor (ICE1/2) (4); External stimuli response > temperature > cold response > ICE-CBF cold acclimation transcriptional cascade > transcription factor (CBF/DREB1) (4)
